Organism: Mus musculus (translated from human by orthology)

Regulation collected from pathway and interaction resources:
- Signalling regulators without a cited paper, each activates [this gene product]: Herpud1 [Wang]
- Binding partners, no direction known: Cebpb [HPRD, Wang; PMID 15879117]; Exosc10 [HPRD, SPIKE; PMID 15231747]

Target: Ptges2
Identifier: Q8BWM0
Protein name: Prostaglandin E synthase 2